AGORA2 Streptococcus cristatus ATCC 51100: Tetrahydrobiopterin metabolism
Organism: Streptococcus cristatus ATCC 51100
3 reactions and 2 genes.

1. 6, 7-Dihydropteridine Reductase (DHPR), EC 1.5.1.34
   6,7-dihydrobiopterin + H+ + NADH -> NAD+ + 5,6,7,8-tetrahydrobiopterin  (cytosol)
   Genes: g.3631.peg.241

2. GTP Cyclohydrolase I (GTPCI), EC 3.5.4.16
   GTP + H2O -> 7,8-dihydroneopterin 3-triphosphate(4-) + Formate + H+  (cytosol)
   Genes: 889201.3.423_1.peg

3. NADPH:6, 7-Dihydropteridine Oxidoreductase Ec:1.5.1.34 (r0398)
   6,7-dihydrobiopterin + H+ + NADPH -> NADP+ + 5,6,7,8-tetrahydrobiopterin  (cytosol)
   Genes: g.3631.peg.241

Genes: g.3631.peg.241, 889201.3.423_1.peg